L-phenylalanine biosynthesis in Algorimicrobium echini

Class: Amino-acid biosynthesis. Proteins placed by automatic annotation (unreviewed entries).

Sub-pathway: phenylpyruvate from prephenate
Step 1 of 1: prephenate dehydratase (EC 4.2.1.51). Genes: SAMN04487989_1011155 (A0A1I4ZXN1)
  prephenate + H(+) = 3-phenylpyruvate + CO2 + H2O [RHEA:21648]
